Chondroitin sulfate biosynthesis in Heterorhabditis bacteriophora

Class: Glycan metabolism. Proteins placed by automatic annotation (unreviewed entries).

Member: protein xylosyltransferase (EC 2.4.2.26). Genes: A0A1I7WCM9
  L-seryl-[protein] + UDP-alpha-D-xylose = 3-O-(beta-D-xylosyl)-L-seryl-[protein] + UDP + H(+) [RHEA:50192]
